A KEGG organism pathway
Organism: Bacillus vallismortis (Prokaryotes > Bacteria > Bacilli > Bacillus)
The steps and any description are KEGG's general ones. This genome's genes are matched to them by orthology.

Reactions
- L-Tyrosine <=> 3-(4-Hydroxyphenyl)pyruvate. L-Tyrosine + 2-Oxoglutarate <=> 3-(4-Hydroxyphenyl)pyruvate + L-Glutamate (R00734, EC 2.6.1.1, 2.6.1.9). Catalysed by aspartate aminotransferase: B9C48_10435; histidinol-phosphate aminotransferase: B9C48_10565; aspartate aminotransferase: B9C48_04890.
- Prephenate => 3-(4-Hydroxyphenyl)pyruvate. Prephenate + NAD+ <=> 3-(4-Hydroxyphenyl)pyruvate + CO2 + NADH + H+ (R01728, EC 1.3.1.12). Catalysed by prephenate dehydrogenase: B9C48_10560.

The pathway described above: Novobiocin biosynthesis - Bacillus vallismortis
KEGG pathway bvm00401
Class: Metabolism > Biosynthesis of other secondary metabolites
